# RNA processing > RNA modification > acetylation > tRNA/rRNA cytidine acetyltransferase

Organism: Erigeron canadensis
Source: MapMan bin assignment (PLAZA 5.0)

Genes assigned to this bin (4):
ECA236G3006, ECA236G3821, ECA238G0109, ECA236G4711

Identifier: 16.5.9.1
Parent bin: RNA processing > RNA modification > acetylation
